Beta-alanine betaine biosynthesis

Organism: Triticum timopheevii subsp. timopheevii
Source: Plant Reactome R-TTI-1119528; GO: amino-acid betaine biosynthetic process (GO:0006578)

Inferred computationally, by protein orthology, from the curated rice pathway; names of forms and residue numbers follow that pathway's proteins.

Part of: Amino acid biosynthesis

Steps in order:

Step 1. Beta-alanine methylation
Equation: AdoMet + b-Ala -> N-methyl-beta-alanine + AdoHcy
Compartment: cytosol
Catalyst: Homologues of O-methyltransferase, amine N-methyltransferase activity (EC 2.1.1.49)
Where:
  AdoMet = S-adenosyl-L-methionine zwitterion
  b-Ala = beta-alanine zwitterion
  AdoHcy = S-adenosyl-L-homocysteine zwitterion
  Homologues of O-methyltransferase = any of Tritim_EIv0.3_1362600, Tritim_EIv0.3_1249780, Tritim_EIv0.3_1544650
Follows, from another pathway: Conversion of 3-aminopropionaldehyde to beta-alanine (in Beta-alanine biosynthesis I)
Next: step 2

Step 2. N-methyl-beta-alanine methylation
Equation: N-methyl-beta-alanine + AdoMet -> N,N-dimethyl-beta-alanine + AdoHcy
Compartment: cytosol
Next: step 3

Step 3. beta-alanine-betaine biosynthesis
Equation: N,N-dimethyl-beta-alanine + AdoMet -> beta-alanine betaine + AdoHcy
Compartment: cytosol

Members (3): Tritim_EIv0.3_1249780, Tritim_EIv0.3_1362600, Tritim_EIv0.3_1544650